Regulon: Prupe.5G221600 targets
Species: Prunus persica
Database: PlantRegMap
Method: promoter motif matches that lie in conserved elements or pass the FunTFBS conservation filter

Targets with a functional binding site (FunTFBS) (12):
Prupe.1G442300, Prupe.1G493700, Prupe.2G046900, Prupe.2G171800, Prupe.2G178300, Prupe.4G112400, Prupe.4G112500, Prupe.4G235100, Prupe.5G068200, Prupe.5G152000, Prupe.5G191600, Prupe.8G008400

Targets with a motif in a conserved element (45):
Prupe.1G204600, Prupe.1G282400, Prupe.1G504800, Prupe.1G516300, Prupe.2G047100, Prupe.2G192500, Prupe.2G237700, Prupe.3G231300, Prupe.3G293200, Prupe.4G065100, Prupe.4G106900, Prupe.4G158200, Prupe.4G235200, Prupe.5G056600, Prupe.5G064400, Prupe.5G075400, Prupe.5G161000, Prupe.5G198100, Prupe.5G226800, Prupe.6G067300, Prupe.6G151100, Prupe.6G216300, Prupe.6G231300, Prupe.6G243700, Prupe.6G254300,
Prupe.6G256200, Prupe.6G318500, Prupe.7G088500, Prupe.7G098700, Prupe.7G116400, Prupe.7G129600, Prupe.7G151500, Prupe.7G152600, Prupe.7G160800, Prupe.7G217000, Prupe.7G243900, Prupe.7G253000, Prupe.8G024100, Prupe.8G075200, Prupe.8G091100, Prupe.8G246100, Prupe.8G266200, Prupe.I000600, Prupe.I000700, Prupe.I001600
